Glutathione metabolism in Weizmannia acidilactici

Class: Sulfur metabolism. Proteins placed by automatic annotation (unreviewed entries).

Member: glutathione gamma-glutamate hydrolase (EC 3.4.19.13); gamma-glutamyltransferase (EC 2.3.2.2). Genes: ywrD (BpJC7_30310, A0A5J4JME3)
  glutathione + H2O = L-cysteinylglycine + L-glutamate [RHEA:28807]
  an N-terminal (5-L-glutamyl)-[peptide] + an alpha-amino acid = 5-L-glutamyl amino acid + an N-terminal L-alpha-aminoacyl-[peptide] [RHEA:23904]
  an S-substituted glutathione + H2O = an S-substituted L-cysteinylglycine + L-glutamate [RHEA:59468]
